Protoporphyrin-IX biosynthesis in Sphaerotilus mobilis

Class: Porphyrin-containing compound metabolism. Proteins placed by automatic annotation (unreviewed entries).

Sub-pathway: 5-aminolevulinate from L-glutamyl-tRNA(Glu)
Step 1 of 2: glutamyl-tRNA reductase (EC 1.2.1.70). Genes: hemA (EV685_0833, A0A4Q7LWN7), hemA (EV685_3627, A0A4V2EV45)
  (S)-4-amino-5-oxopentanoate + tRNA(Glu) + NADP(+) = L-glutamyl-tRNA(Glu) + NADPH + H(+) [RHEA:12344]
Step 2 of 2: glutamate-1-semialdehyde 2,1-aminomutase (EC 5.4.3.8). Genes: hemL (EV685_2155, A0A4Q7LKP1)
  (S)-4-amino-5-oxopentanoate = 5-aminolevulinate [RHEA:14265]

Sub-pathway: coproporphyrinogen-III from 5-aminolevulinate
Step 1 of 4: porphobilinogen synthase (EC 4.2.1.24). Genes: EV685_3865 (A0A4Q7L9Y8)
  2 5-aminolevulinate = porphobilinogen + 2 H2O + H(+) [RHEA:24064]
Step 2 of 4: hydroxymethylbilane synthase (EC 2.5.1.61). Genes: hemC (EV685_3228, A0A4Q7LDN4)
  4 porphobilinogen + H2O = hydroxymethylbilane + 4 NH4(+) [RHEA:13185]
Step 3 of 4: uroporphyrinogen-III synthase (EC 4.2.1.75). Genes: EV685_3229 (A0A4Q7LDH3)
  hydroxymethylbilane = uroporphyrinogen III + H2O [RHEA:18965]
Step 4 of 4: uroporphyrinogen decarboxylase (EC 4.1.1.37). Genes: hemE (EV685_2815, A0A4Q7LI94)
  uroporphyrinogen III + 4 H(+) = coproporphyrinogen III + 4 CO2 [RHEA:19865]

Sub-pathway: protoporphyrinogen-IX from coproporphyrinogen-III (AdoMet route)
Step 1 of 1: coproporphyrinogen dehydrogenase (EC 1.3.98.3). Genes: EV685_3991 (A0A4Q7L9P9)
  coproporphyrinogen III + 2 S-adenosyl-L-methionine = protoporphyrinogen IX + 2 5'-deoxyadenosine + 2 L-methionine + 2 CO2 [RHEA:15425]

Sub-pathway: protoporphyrinogen-IX from coproporphyrinogen-III (O2 route)
Step 1 of 1: coproporphyrinogen oxidase (EC 1.3.3.3). Genes: hemF (EV685_1207, A0A4Q7LS31)
  coproporphyrinogen III + O2 + 2 H(+) = protoporphyrinogen IX + 2 CO2 + 2 H2O [RHEA:18257]

Sub-pathway: protoporphyrin-IX from protoporphyrinogen-IX
Step 1 of 1. Genes: EV685_2292 (A0A4Q7LM92)
  protoporphyrinogen IX + 3 A = protoporphyrin IX + 3 AH2 [RHEA:62000]
